Isopentenyl diphosphate biosynthesis via DXP pathway in Paraburkholderia phymatum STM815

Class: Isoprenoid biosynthesis. Proteins placed by automatic annotation (unreviewed entries).

Sub-pathway: isopentenyl diphosphate from 1-deoxy-D-xylulose 5-phosphate
Step 5 of 6: (E)-4-hydroxy-3-methylbut-2-enyl-diphosphate synthase (flavodoxin) (EC 1.17.7.3). Genes: ispG (Bphy_1420, B2JIV1)
  (2E)-4-hydroxy-3-methylbut-2-enyl diphosphate + oxidized [flavodoxin] + H2O + 2 H(+) = 2-C-methyl-D-erythritol 2,4-cyclic diphosphate + reduced [flavodoxin] [RHEA:43604]
Step 6 of 6: 4-hydroxy-3-methylbut-2-enyl diphosphate reductase (EC 1.17.7.4). Genes: ispH (Bphy_4130, B2JPR0)
  isopentenyl diphosphate + 2 oxidized [2Fe-2S]-[ferredoxin] + H2O = (2E)-4-hydroxy-3-methylbut-2-enyl diphosphate + 2 reduced [2Fe-2S]-[ferredoxin] + 2 H(+) [RHEA:24488]
  dimethylallyl diphosphate + 2 oxidized [2Fe-2S]-[ferredoxin] + H2O = (2E)-4-hydroxy-3-methylbut-2-enyl diphosphate + 2 reduced [2Fe-2S]-[ferredoxin] + 2 H(+) [RHEA:24825]
Step 6 of 6: 4-hydroxy-3-methylbut-2-enyl diphosphate reductase (EC 1.17.7.4). Genes: ispH (Bphy_0587, B2JE02)
  dimethylallyl diphosphate + 2 oxidized [2Fe-2S]-[ferredoxin] + H2O = (2E)-4-hydroxy-3-methylbut-2-enyl diphosphate + 2 reduced [2Fe-2S]-[ferredoxin] + 2 H(+) [RHEA:24825]
  isopentenyl diphosphate + 2 oxidized [2Fe-2S]-[ferredoxin] + H2O = (2E)-4-hydroxy-3-methylbut-2-enyl diphosphate + 2 reduced [2Fe-2S]-[ferredoxin] + 2 H(+) [RHEA:24488]
